Organism: Marchantia polymorpha
Source: MapMan bin assignment (MapMan store resource 538)

Genes assigned to this bin (3):
- mapoly0022s0059
- mapoly0072s0053
- mapoly0015s0021

MapMan bin: Carbohydrate metabolism > plastidial glycolysis > phosphoglycerate mutase
Identifier: 3.12.6
Parent bin: Carbohydrate metabolism > plastidial glycolysis
